Organism: Solanum tuberosum
Source: MapMan bin assignment (Mercator4 v7, UniTato)

Genes assigned to this bin (2):
- Soltu.DM.05G021450
- Soltu.DM.05G021470

MapMan bin: 24 > 2 > 1 > 1 > 9
Identifier: 24.2.1.1.9
Parent bin: Solute transport > carrier-mediated transport > DMT-type transporter superfamily > group-NST/TPT transporter activities
